Minicystis-rosea (paromita98/RECONSTRUCTION-OF-GENOME-SCALE-METABOLIC-MODEL): justicidin B biosynthesis
Organism: Minicystis rosea
3 reactions and 4 genes.

1. methanol:hydrogen-peroxide oxidoreductase, EC 1.11.1.6, 1.11.1.21
   H2O2 + Methanol -> 2 H2O + Formaldehyde  (cytosol)
   Genes: NZ_CP016211_1_13307766_13305637 or NZ_CP016211_1_14144534_14145814 or NZ_CP016211_1_1621853_1620405

2. Benzenediol:oxygen oxidoreductase, EC 1.10.3.2
   2 H2O + 4 Semidione -> O2 + 4 Benzenediol  (cytosol)
   Genes: NZ_CP016211_1_9145031_9146728

3. L-phenylalanine:oxygen oxidoreductase (decarboxylating), EC 1.11.1.7
   O2 + L-Phenylalanine -> CO2 + H2O + 2-Phenylacetamide  (cytosol)